Valine, leucine and isoleucine biosynthesis - Corynebacterium amycolatum
KEGG pathway camc00290
Organism: Corynebacterium amycolatum (Prokaryotes > Bacteria > Actinomycetota > Corynebacterium)
Projected from a reference pathway through KEGG orthologs, so not all of it need apply to this organism.
Class: Metabolism > Amino acid metabolism

Valine/isoleucine biosynthesis, pyruvate => valine / 2-oxobutanoate => isoleucine (module M00019, complete in this genome):
(1) Pyruvate => (S)-2-Acetolactate. (S)-2-Acetolactate + CO2 <=> 2 Pyruvate (R00226, EC 2.2.1.6). Catalysed by acetolactate synthase I/II/III large subunit: I6I65_01005, I6I65_04135; acetolactate synthase I/III small subunit: ilvN (I6I65_01010).
(2) (S)-2-Acetolactate <=> 3-Hydroxy-3-methyl-2-oxobutanoic acid (R05071, EC 1.1.1.86). Catalysed by ketol-acid reductoisomerase: ilvC (I6I65_01015).
(3) 3-Hydroxy-3-methyl-2-oxobutanoic acid <=> (R)-2,3-Dihydroxy-3-methylbutanoate. (R)-2,3-Dihydroxy-3-methylbutanoate + NADP+ <=> 3-Hydroxy-3-methyl-2-oxobutanoic acid + NADPH + H+ (R04440, EC 1.1.1.86). Catalysed by ketol-acid reductoisomerase: ilvC.
  Alternative to steps 2-3: (S)-2-Acetolactate => (R)-2,3-Dihydroxy-3-methylbutanoate. (R)-2,3-Dihydroxy-3-methylbutanoate + NADP+ <=> (S)-2-Acetolactate + NADPH + H+ (R04439, EC 1.1.1.86). Catalysed by ketol-acid reductoisomerase: ilvC.
(4) (R)-2,3-Dihydroxy-3-methylbutanoate => 3-Methyl-2-oxobutanoic acid. (R)-2,3-Dihydroxy-3-methylbutanoate <=> 3-Methyl-2-oxobutanoic acid + H2O (R04441, EC 4.2.1.9). Catalysed by dihydroxy-acid dehydratase: ilvD (I6I65_00990).
(5) 3-Methyl-2-oxobutanoic acid => L-Valine. L-Valine + 2-Oxoglutarate <=> 3-Methyl-2-oxobutanoic acid + L-Glutamate (R01214, EC 2.6.1.42). Catalysed by branched-chain amino acid aminotransferase: I6I65_04020.
(6) New starting compound: 2-Oxobutanoate => (S)-2-Aceto-2-hydroxybutanoate. Pyruvate + 2-Oxobutanoate <=> (S)-2-Aceto-2-hydroxybutanoate + CO2 (R08648, EC 2.2.1.6). Catalysed by acetolactate synthase I/II/III large subunit: I6I65_01005, I6I65_04135; acetolactate synthase I/III small subunit: ilvN.
(7) (S)-2-Aceto-2-hydroxybutanoate <=> (R)-3-Hydroxy-3-methyl-2-oxopentanoate (R05069, EC 1.1.1.86). Catalysed by ketol-acid reductoisomerase: ilvC.
(8) (R)-3-Hydroxy-3-methyl-2-oxopentanoate <=> (R)-2,3-Dihydroxy-3-methylpentanoate. (R)-2,3-Dihydroxy-3-methylpentanoate + NADP+ <=> (R)-3-Hydroxy-3-methyl-2-oxopentanoate + NADPH + H+ (R05068, EC 1.1.1.86). Catalysed by ketol-acid reductoisomerase: ilvC.
(9) (R)-2,3-Dihydroxy-3-methylpentanoate => (S)-3-Methyl-2-oxopentanoic acid. (R)-2,3-Dihydroxy-3-methylpentanoate <=> (S)-3-Methyl-2-oxopentanoic acid + H2O (R05070, EC 4.2.1.9). Catalysed by dihydroxy-acid dehydratase: ilvD.
(10) (S)-3-Methyl-2-oxopentanoic acid => L-Isoleucine. L-Isoleucine + 2-Oxoglutarate <=> (S)-3-Methyl-2-oxopentanoic acid + L-Glutamate (R02199, EC 2.6.1.42). Catalysed by branched-chain amino acid aminotransferase: I6I65_04020.

Leucine biosynthesis, 2-oxoisovalerate => 2-oxoisocaproate (module M00432, complete in this genome):
(1) 3-Methyl-2-oxobutanoic acid + Acetyl-CoA => alpha-Isopropylmalate. alpha-Isopropylmalate + CoA <=> Acetyl-CoA + 3-Methyl-2-oxobutanoic acid + H2O (R01213, EC 2.3.3.13). Catalysed by 2-isopropylmalate synthase: leuA (I6I65_08340).
(2) alpha-Isopropylmalate <=> (2R,3S)-3-Isopropylmalate. alpha-Isopropylmalate <=> 2-Isopropylmaleate + H2O (R03968, EC 4.2.1.33). Catalysed by 3-isopropylmalate/(R)-2-methylmalate dehydratase large subunit: leuC (I6I65_01195); 3-isopropylmalate/(R)-2-methylmalate dehydratase small subunit: leuD (I6I65_01200). Then: (2R,3S)-3-Isopropylmalate <=> 2-Isopropylmaleate + H2O (R04001, EC 4.2.1.33). Catalysed by 3-isopropylmalate/(R)-2-methylmalate dehydratase large subunit: leuC; 3-isopropylmalate/(R)-2-methylmalate dehydratase small subunit: leuD.
(3) (2R,3S)-3-Isopropylmalate => 4-Methyl-2-oxopentanoate. (2R,3S)-3-Isopropylmalate + NAD+ <=> (2S)-2-Isopropyl-3-oxosuccinate + NADH + H+ (R04426, EC 1.1.1.85). Catalysed by 3-isopropylmalate dehydrogenase: I6I65_01050. Then: 4-Methyl-2-oxopentanoate + CO2 <=> (2S)-2-Isopropyl-3-oxosuccinate (R01652). Non-enzymatic.

Isoleucine biosynthesis, pyruvate => 2-oxobutanoate (module M00535, partly present):
(1) Pyruvate => (R)-2-Methylmalate. Reaction R07399. No gene is listed for this step.
(2) (R)-2-Methylmalate => 2-Methylmaleate. (R)-2-Methylmalate <=> 2-Methylmaleate + H2O (R03896, EC 4.2.1.35). Catalysed by 3-isopropylmalate/(R)-2-methylmalate dehydratase large subunit: leuC; 3-isopropylmalate/(R)-2-methylmalate dehydratase small subunit: leuD.
(3) 2-Methylmaleate => D-erythro-3-Methylmalate. 2-Methylmaleate + H2O <=> D-erythro-3-Methylmalate (R03898, EC 4.2.1.35). Catalysed by 3-isopropylmalate/(R)-2-methylmalate dehydratase large subunit: leuC; 3-isopropylmalate/(R)-2-methylmalate dehydratase small subunit: leuD.
(4) D-erythro-3-Methylmalate => 2-Oxobutanoate. 2-Oxobutanoate + CO2 + NADH + H+ <=> D-erythro-3-Methylmalate + NAD+ (R00994, EC 1.1.1.85). Catalysed by 3-isopropylmalate dehydrogenase: I6I65_01050.

Further reactions:
  L-Threonine => 2-Oxobutanoate. L-Threonine <=> 2-Oxobutanoate + Ammonia (R00996, EC 4.3.1.19). Catalysed by threonine dehydratase: ilvA (I6I65_03690).
  3-Methyl-2-oxobutanoic acid <=> L-Valine. L-Valine + Pyruvate <=> 3-Methyl-2-oxobutanoic acid + L-Alanine (R01215, EC 2.6.1.66). Catalysed by alanine-synthesizing transaminase: I6I65_06725, I6I65_07680.
  L-Leucine <=> 4-Methyl-2-oxopentanoate. L-Leucine + 2-Oxoglutarate <=> 4-Methyl-2-oxopentanoate + L-Glutamate (R01090, EC 2.6.1.42). Catalysed by branched-chain amino acid aminotransferase: I6I65_04020.

Modules complete in this genome:
  Valine/isoleucine biosynthesis, pyruvate => valine / 2-oxobutanoate => isoleucine (M00019)
  Isoleucine biosynthesis, threonine => 2-oxobutanoate => isoleucine (M00570)
  Leucine biosynthesis, 2-oxoisovalerate => 2-oxoisocaproate (M00432)
